Complex: Predicted complex FHOD1-HMGCS2-NFATC1-NFATC3 and others
Organism: Homo sapiens
Complex Portal accession: CPX-21959

Components:
- SOX15 (Transcription factor SOX-15, UniProt O60248)
- NFATC1 (Nuclear factor of activated T-cells, cytoplasmic 1, UniProt O95644)
- PPP3CB (Serine/threonine-protein phosphatase 2B catalytic subunit beta isoform, UniProt P16298)
- PPP3CC (Serine/threonine-protein phosphatase 2B catalytic subunit gamma isoform, UniProt P48454)
- RCAN1 (Calcipressin-1, UniProt P53805)
- HMGCS2 (Hydroxymethylglutaryl-CoA synthase, mitochondrial, UniProt P54868)
- PPP3R1 (Calcineurin subunit B type 1, UniProt P63098)
- PPP3CA (Protein phosphatase 3 catalytic subunit alpha, UniProt Q08209)
- NFATC3 (Nuclear factor of activated T-cells, cytoplasmic 3, UniProt Q12968)
- RCAN2 (Calcipressin-2, UniProt Q14206)
- NFATC4 (Nuclear factor of activated T-cells, cytoplasmic 4, UniProt Q14934)
- TMEM200A (Transmembrane protein 200A, UniProt Q86VY9)
- TNS4 (Tensin-4, UniProt Q8IZW8)
- PPP3R2 (Calcineurin subunit B type 2, UniProt Q96LZ3)
- RCAN3 (Calcipressin-3, UniProt Q9UKA8)
- SIK3 (Serine/threonine-protein kinase SIK3, UniProt Q9Y2K2)
- FHOD1 (FH1/FH2 domain-containing protein 1, UniProt Q9Y613)

hu.MAP: huMAP3_15008.1
Evidence: machine learning method evidence used in automatic assertion (ECO:0008004)